phosphatidylethanolamine biosynthesis II

Organism: Arabidopsis thaliana Ler
Source: LerCyc enzyme list, placed on PMN pathways by enzyme name (computationally predicted pathway/genome database)

Reaction steps:
1. H+ + L-serine => ethanolamine + CO2 (EC 4.1.1; RXN-5641)
   no enzyme is linked to this step in the database
2. ethanolamine + ATP => H+ + O-phosphoethanolamine + ADP (EC 2.7.1.82; ETHANOLAMINE-KINASE-RXN)
   enzyme: ethanolamine kinase, encoded by GENE-AXX17_AT1G68690, GENE-AXX17_AT1G65810, GENE-AXX17_AT4G10940, GENE-AXX17_AT2G22710, GENE-AXX17_AT1G34990
3. H+ + O-phosphoethanolamine + CTP => CDP-ethanolamine + diphosphate (EC 2.7.7.14; 2.7.7.14-RXN)
   enzyme: ethanolamine-phosphate cytidylyltransferase, encoded by GENE-AXX17_AT2G35540
4. a 1,2-diacyl-sn-glycerol + CDP-ethanolamine => a phosphatidylethanolamine + CMP + H+ (EC 2.7.8.1; ETHANOLAMINEPHOSPHOTRANSFERASE-RXN)
   enzyme: 1,2-diacyl-sn-glycerol ethanolaminephosphotransferase, encoded by GENE-AXX17_AT3G27560, GENE-AXX17_AT1G14040

Genes (8): GENE-AXX17_AT1G68690, GENE-AXX17_AT1G65810, GENE-AXX17_AT4G10940, GENE-AXX17_AT2G22710, GENE-AXX17_AT1G34990, GENE-AXX17_AT2G35540, GENE-AXX17_AT3G27560, GENE-AXX17_AT1G14040

Identifier: PWY4FS-6
Synonyms: Kennedy pathway
Pathway class: Phosphatidylethanolamine Biosynthesis
Evidence in the reference record: computational

Summary (from the reference record of this pathway):
Phospholipids are the major structural components of biological membranes in plants, animals, and yeasts. In plants, phospholipids predominate extra-chloroplast membranes including the plasma membrane, mitochondria membrane, endoplasmic reticulum, and microsomal membrane, with phosphatidylcholine and phosphatidylethanolamine being the major constituents. Phospholipids are mostly synthesized in the endoplasmic reticulum membrane. Once synthesized, they are transported to other phospholipid containing membranes. There are at least three different pathways contribute to phosphatidylethanolamine biosynthesis, the decarboxylation pathway (phosphatidylserine and phosphatidylethanolamine biosynthesis I), the phosphoethanolamine transfer pathway (depicted here), and the base (head group) exchange reaction (a phosphatidylethanolamine + L-serine <=> a phosphatidylserine + ethanolamine). The phosphoethanolamine transfer pathway (this one) is believed to be the major pathway in phosphatidylserine biosynthesis.
